A KEGG organism pathway
Organism: Advenella mimigardefordensis (Prokaryotes > Bacteria > Betaproteobacteria > Advenella)
Derived from the reference map by orthology, which does not show that the pathway is active here.

## Reaction sequence 1
(1) D-Fructose 6-phosphate <=> D-Mannose 6-phosphate. D-Mannose 6-phosphate <=> D-Fructose 6-phosphate (R00772, EC 5.3.1.8). Catalysed by mannose-1-phosphate guanylyltransferase / mannose-6-phosphate isomerase: manC (MIM_c06840).
(2) D-Mannose 6-phosphate <=> D-Mannose 1-phosphate (R01818, EC 5.4.2.8). Catalysed by phosphomannomutase / phosphoglucomutase: pgm (MIM_c32500).
(3) D-Mannose 1-phosphate => GDP-mannose. GTP + D-Mannose 1-phosphate <=> Diphosphate + GDP-mannose (R00885, EC 2.7.7.13). Catalysed by mannose-1-phosphate guanylyltransferase / mannose-6-phosphate isomerase: manC.

## Reaction sequence 2
(1) GDP-mannose => GDP-4-dehydro-6-deoxy-D-mannose. GDP-mannose <=> GDP-4-dehydro-6-deoxy-D-mannose + H2O (R00888, EC 4.2.1.47). Catalysed by GDPmannose 4,6-dehydratase: gmd (MIM_c06850).
(2) GDP-4-dehydro-6-deoxy-D-mannose => GDP-6-deoxy-D-talose. GDP-6-deoxy-D-talose + NAD+ <=> GDP-4-dehydro-6-deoxy-D-mannose + NADH + H+ (R03396, EC 1.1.1.135). Catalysed by GDP-6-deoxy-D-talose 4-dehydrogenase: MIM_c06860. Alternatively: GDP-6-deoxy-D-talose + NADP+ <=> GDP-4-dehydro-6-deoxy-D-mannose + NADPH + H+ (R03398, EC 1.1.1.135). Catalysed by GDP-6-deoxy-D-talose 4-dehydrogenase: MIM_c06860.

## Further reactions
- D-Fructose 1,6-bisphosphate => D-Fructose 6-phosphate. D-Fructose 1,6-bisphosphate + H2O <=> D-Fructose 6-phosphate + Orthophosphate (R00762, EC 3.1.3.11). Catalysed by fructose-1,6-bisphosphatase I / sedoheptulose-1,7-bisphosphatase: fbp1 (MIM_c14350); fructose-1,6-bisphosphatase I: fbp2 (MIM_c23250).
- D-Fructose 1,6-bisphosphate <=> D-Glyceraldehyde 3-phosphate. D-Fructose 1,6-bisphosphate <=> Glycerone phosphate + D-Glyceraldehyde 3-phosphate (R01068, EC 4.1.2.13). Catalysed by fructose-bisphosphate aldolase, class II: cbbA (MIM_c14320), fbA (MIM_c27730).
- D-Glyceraldehyde 3-phosphate <=> Glycerone phosphate (R01015, EC 5.3.1.1). Catalysed by triosephosphate isomerase (TIM): tpiA (MIM_c24660).
- D-Fructose 1-phosphate <=> Glycerone phosphate + D-Glyceraldehyde (R02568, EC 4.1.2.13). Catalysed by fructose-bisphosphate aldolase, class II: cbbA, fbA.
- D-Mannose => D-Mannose 6-phosphate. Protein N(pi)-phospho-L-histidine + D-Mannose <=> Protein histidine + D-Mannose 6-phosphate (R02630, EC 2.7.1.191). Catalysed by mannose PTS system EIIA component: MIM_c21920.
- L-Rhamnonate => 2-Dehydro-3-deoxy-L-rhamnonate. L-Rhamnonate <=> 2-Dehydro-3-deoxy-L-rhamnonate + H2O (R03774, EC 4.2.1.90). Catalysed by L-rhamnonate dehydratase: MIM_c17350.
- 2-Dehydro-3-deoxy-L-rhamnonate => 2,4-Diketo-3-deoxy-L-fuconate. 2-Dehydro-3-deoxy-L-rhamnonate + NAD+ <=> 2,4-Diketo-3-deoxy-L-fuconate + NADH + H+ (R11339, EC 1.1.1.401). Catalysed by 2-dehydro-3-deoxy-L-rhamnonate dehydrogenase (NAD+): MIM_c37220, MIM_c39460.
- L-Fucono-1,5-lactone => L-Fuconate. L-Fucono-1,5-lactone + H2O <=> L-Fuconate (R10689, EC 3.1.1.120). Catalysed by L-fucono-1,5-lactonase: MIM_c09610.
- L-Fuconate => 2-Dehydro-3-deoxy-L-fuconate. L-Fuconate <=> 2-Dehydro-3-deoxy-L-fuconate + H2O (R03688, EC 4.2.1.68). Catalysed by L-fuconate dehydratase: MIM_c09620.
- 2-Dehydro-3-deoxy-L-fuconate => 2,4-Diketo-3-deoxy-L-fuconate. 2-Dehydro-3-deoxy-L-fuconate + NAD+ <=> 2,4-Diketo-3-deoxy-L-fuconate + NADH + H+ (R10690, EC 1.1.1.434). Catalysed by 2-dehydro-3-deoxy-L-fuconate 4-dehydrogenase: MIM_c39250.
- alpha-L-Fucopyranose <=> beta-L-Fucopyranose (R10764, EC 5.1.3.29). Catalysed by L-fucose mutarotase: MIM_c39750.
- beta-L-Fucopyranose => L-Fucono-1,5-lactone. beta-L-Fucopyranose + NADP+ <=> L-Fucono-1,5-lactone + NADPH + H+ (R13105, EC 1.1.1.435). Catalysed by L-fucose dehydrogenase: MIM_c09600.

This pathway is Fructose and mannose metabolism - Advenella mimigardefordensis.
KEGG pathway amim00051
Class: Metabolism > Carbohydrate metabolism

## Modules complete in this genome
- GDP-Man biosynthesis, Fru-6P => GDP-Man (M01000)
- GDP-6-deoxy-Tal biosynthesis, GDP-Man => GDP-6-deoxy-Tal (M01019)
